Organism: Enterobacter cloacae sub cloacae ATCC 13047, genome GCF_000025565.1 (Gammaproteobacteria); 8 of 8 orthologous groups of one pathway present.

- Zwf, Glucose-6-phosphate dehydrogenase (COG0364; EC 1.1.1.49): ECL_RS07120 (WP_013096094.1, 491 aa)
  D-glucose 6-phosphate + NADP(+) = 6-phospho-D-glucono-1,5-lactone + NADPH + H(+)
- Pgl, 6-phosphogluconolactonase (COG0363; EC 3.1.1.31): ECL_RS14925 (WP_013097568.1, 266 aa)
  6-phospho-D-glucono-1,5-lactone + H2O = 6-phospho-D-gluconate + H(+)
- Gnd, 6-phosphogluconate dehydrogenase (COG0362; EC 1.1.1.44): ECL_RS16580 (WP_000043519.1, 468 aa)
  6-phospho-D-gluconate + NADP(+) = D-ribulose 5-phosphate + CO2 + NADPH
- Rpe, Ribulose-5-phosphate 3-epimerase (COG0036; EC 5.1.3.1): ECL_RS23700 (WP_008503032.1, 225 aa)
  D-ribulose 5-phosphate = D-xylulose 5-phosphate
- RpiA, Ribose 5-phosphate isomerase A (COG0120; EC 5.3.1.6): ECL_RS21140 (WP_013098630.1, 219 aa)
  aldehydo-D-ribose 5-phosphate = D-ribulose 5-phosphate
- RpiB, Ribose 5-phosphate isomerase B (COG0698; EC 5.3.1.6): ECL_RS06840 (WP_013096040.1, 212 aa)
  aldehydo-D-ribose 5-phosphate = D-ribulose 5-phosphate
- TktA, Transketolase (COG0021; EC 2.2.1.1): ECL_RS18705 (WP_013098214.1, 662 aa), ECL_RS21180 (WP_038420542.1, 663 aa)
  D-sedoheptulose 7-phosphate + D-glyceraldehyde 3-phosphate = aldehydo-D-ribose 5-phosphate + D-xylulose 5-phosphate
- TalB, Transaldolase (COG0176; EC 2.2.1.2): ECL_RS03970 (WP_013095515.1, 317 aa), ECL_RS14185 (WP_029882869.1, 220 aa), ECL_RS18700 (WP_013098213.1, 316 aa), ECL_RS25110 (WP_013099304.1, 220 aa)
  D-sedoheptulose 7-phosphate + D-glyceraldehyde 3-phosphate = D-erythrose 4-phosphate + beta-D-fructose 6-phosphate

Pathway or system: Pentose phosphate pathway.
